Biosynthesis of various antibiotics - Bacillus paranthracis
KEGG pathway bpan00998
Organism: Bacillus paranthracis (Prokaryotes > Bacteria > Bacilli > Bacillus)
The steps and any description are KEGG's general ones. This genome's genes are matched to them by orthology.
Only part of this genome's gene assignments is listed here.
Class: Metabolism > Biosynthesis of other secondary metabolites

[Reactions]
Anthraniloyl-CoA => 2-Methylquinolin-4-ol. Anthraniloyl-CoA + 2 Malonyl-CoA <=> 2-Methylquinolin-4-ol + 3 CO2 + 3 CoA (R12049, EC 2.3.1.-). Catalysed by acyl carrier protein: acpP (NLJ82_18640).
